Pathway: Sphingolipid metabolism - Bombus fervidus (golden northern bumble bee)
KEGG pathway bfer00600
Organism: Bombus fervidus (golden northern bumble bee)
Derived from the reference map by orthology, which does not show that the pathway is active here.
Only part of this genome's gene assignments is listed here.
Class: Metabolism > Lipid metabolism

Reactions:
* Sphingosine => Sphingosine 1-phosphate. Sphingosine + ATP <=> Sphingosine 1-phosphate + ADP (R01926, EC 2.7.1.91). Catalysed by sphingosine kinase: Sk2 (139989242).
* Sphinganine => Sphinganine 1-phosphate. ATP + Sphinganine <=> ADP + Sphinganine 1-phosphate (R02976, EC 2.7.1.91). Catalysed by sphingosine kinase: Sk2.
* Sphinganine 1-phosphate => Sphinganine. Sphinganine 1-phosphate + H2O <=> Sphinganine + Orthophosphate (R06520, EC 3.1.3.4). Catalysed by phospholipid phosphatase: Wun (139994379).
* N-Acylsphingosine => Ceramide 1-phosphate. ATP + N-Acylsphingosine <=> ADP + Ceramide 1-phosphate (R01495, EC 2.7.1.138). Catalysed by ceramide kinase: Cerk (139996330).
* Ceramide 1-phosphate => N-Acylsphingosine. Ceramide 1-phosphate + H2O <=> N-Acylsphingosine + Orthophosphate (R06522, EC 3.1.3.4). Catalysed by phospholipid phosphatase: Wun.
* Sphingomyelin => N-Acylsphingosine. Sphingomyelin + H2O <=> N-Acylsphingosine + Choline phosphate (R02541, EC 3.1.4.12). Catalysed by sphingomyelin phosphodiesterase: LOC139991593 (139991593).
* N-Acylsphingosine <=> Sphingomyelin. N-Acylsphingosine + Phosphatidylcholine <=> Sphingomyelin + 1,2-Diacyl-sn-glycerol (R08969, EC 2.7.8.27). Catalysed by sphingomyelin synthase / ceramide phosphoethanolamine synthase / phosphatidylethanolamine phospholipase C: LOC139990179 (139990179).
* N-Acylsphingosine => Ceramide phosphoethanolamine. Phosphatidylethanolamine + N-Acylsphingosine <=> Ceramide phosphoethanolamine + 1,2-Diacyl-sn-glycerol (R13541, EC 2.7.8.48). Catalysed by sphingomyelin synthase / ceramide phosphoethanolamine synthase / phosphatidylethanolamine phospholipase C: LOC139990179; ceramide phosphoethanolamine synthase / phosphatidylethanolamine phospholipase C: Smsr (139989114).
* Sphingosine 1-phosphate => Sphingosine. Sphingosine 1-phosphate + H2O <=> Sphingosine + Orthophosphate (R06521, EC 3.1.3.4). Catalysed by phospholipid phosphatase: Wun.
